A KEGG organism pathway
Organism: Singulisphaera acidiphila (Prokaryotes > Bacteria > Planctomycetota > Singulisphaera)
Derived from the reference map by orthology, which does not show that the pathway is active here.

## Reactions
- Trinitrotoluene => 4-Hydroxylamino-2,6-dinitrotoluene. Trinitrotoluene + 2 NADPH + 2 H+ <=> 4-Hydroxylamino-2,6-dinitrotoluene + 2 NADP+ + H2O (R08014, EC 1.-.-.-). Catalysed by N-ethylmaleimide reductase: Sinac_4441, Sinac_6293.
- 2,4-Diamino-6-nitrotoluene <=> 2,4-Diamino-6-hydroxylaminotoluene (R08034, EC 1.12.99.6). Catalysed by hydrogenase large subunit: Sinac_4493; hydrogenase small subunit: Sinac_4492.
- Trinitrotoluene => 4-Hydroxylamino-2,6-dinitrotoluene. Trinitrotoluene + 2 NADH + 2 H+ <=> 4-Hydroxylamino-2,6-dinitrotoluene + 2 NAD+ + H2O (R08017, EC 1.-.-.-). Catalysed by N-ethylmaleimide reductase: Sinac_4441, Sinac_6293.
- Trinitrotoluene => 2-Hydroxylamino-4,6-dinitrotoluene. Trinitrotoluene + 2 NADH + 2 H+ <=> 2-Hydroxylamino-4,6-dinitrotoluene + 2 NAD+ + H2O (R08042, EC 1.-.-.-). Catalysed by N-ethylmaleimide reductase: Sinac_4441, Sinac_6293.

This pathway is Nitrotoluene degradation - Singulisphaera acidiphila.
KEGG pathway saci00633
Class: Metabolism > Xenobiotics biodegradation and metabolism
